AGORA2 Selenomonas sputigena ATCC 35185: Plant polysaccharide degradation
Organism: Selenomonas sputigena ATCC 35185
4 reactions and 3 genes.

reaction | equation | compartment | EC | gene rule | PMID
STYSGH: a-galactosidase (stachyose) | H2O + Stachyose <-> D-Galactose + Raffinose | cytosol | 3.2.1.22 | SELSPUOL_RS00565 | -
RAFGH: Raffinose galactohydrolase | H2O + Raffinose -> D-Galactose + Sucrose | cytosol | 3.2.1.22 | SELSPUOL_RS00565 | -
RAFH: raffinose hydrolyzing enzyme | H2O + Raffinose -> D-Fructose + Melibiose | cytosol | 3.2.1.26 | SELSPUOL_RS11205 or SELSPUOL_RS11410 | -
GALS3: a-galactosidase (melibiose) | H2O + Melibiose -> D-Galactose + D-glucose | cytosol | 3.2.1.22 | SELSPUOL_RS00565 | -

Genes: SELSPUOL_RS00565, SELSPUOL_RS11205, SELSPUOL_RS11410